S-adenosyl-L-methionine biosynthesis in Candidatus Nitrosotenuis cloacae

Class: Amino-acid biosynthesis. Proteins placed by automatic annotation (unreviewed entries).

Other members. Genes: SU86_006700 (A0A3G1B1U9)
